Organism: Schrenkiella parvula
Source: MapMan bin assignment (PLAZA 5.0)

Genes assigned to this bin (1):
- Sp6g34190

MapMan bin: Cellular respiration > oxidative phosphorylation > ATP synthase complex > peripheral MF1 subcomplex > subunit beta
Identifier: 2.4.6.2.2
Parent bin: Cellular respiration > oxidative phosphorylation > ATP synthase complex > peripheral MF1 subcomplex
